Lipid IV(A) biosynthesis in Roseovarius pacificus

Class: Glycolipid biosynthesis. Proteins placed by automatic annotation (unreviewed entries).

Sub-pathway: lipid IV(A) from (3R)-3-hydroxytetradecanoyl-[acyl-carrier-protein] and UDP-N-acetyl-alpha-D-glucosamine
Step 1 of 6: acyl-[acyl-carrier-protein]--UDP-N-acetylglucosamine O-acyltransferase (EC 2.3.1.129). Genes: lpxA (SAMN05444398_101214, A0A1M6WZB4)
  a (3R)-hydroxyacyl-[ACP] + UDP-N-acetyl-alpha-D-glucosamine = a UDP-3-O-[(3R)-3-hydroxyacyl]-N-acetyl-alpha-D-glucosamine + holo-[ACP] [RHEA:67812]
Step 2 of 6: UDP-3-O-acyl-N-acetylglucosamine deacetylase (EC 3.5.1.108). Genes: lpxC (SAMN05444398_101583, A0A1M6XV55)
  a UDP-3-O-[(3R)-3-hydroxyacyl]-N-acetyl-alpha-D-glucosamine + H2O = a UDP-3-O-[(3R)-3-hydroxyacyl]-alpha-D-glucosamine + acetate [RHEA:67816]
Step 6 of 6: tetraacyldisaccharide 4'-kinase (EC 2.7.1.130). Genes: lpxK (SAMN05444398_10442, A0A1M7BYW1)
  a lipid A disaccharide + ATP = a lipid IVA + ADP + H(+) [RHEA:67840]
